Organism: Coffea canephora
Source: MapMan bin assignment (PLAZA 5.0)

Genes assigned to this bin (1):
- Cc03_g11260

MapMan bin: Cell cycle organisation > mitosis and meiosis > chromosome segregation > centromere assembly and maintenance > centromere maintenance factor (GIP)
Identifier: 13.3.2.2.2
Parent bin: Cell cycle organisation > mitosis and meiosis > chromosome segregation > centromere assembly and maintenance
